Organism: Arabidopsis thaliana

Ligands in cell-cell communication lists:
- AT2G22420: listed by PlantPhoneDB; from STRING

Receptor: AT5G51110